# RNA processing > organelle machinery > pre-mRNA splicing > plastidial RNA splicing > splicing factor (OTP70)

Organism: Brassica napus
Source: MapMan bin assignment (PLAZA 5.0)

Genes assigned to this bin (2):
- A01p16560
- C01p20770

Identifier: 16.11.4.1.5
Parent bin: RNA processing > organelle machinery > pre-mRNA splicing > plastidial RNA splicing
